Organism: Neohortaea acidophila. Proteins placed by automatic annotation (unreviewed entries).

Sub-pathway: L-leucine from 3-methyl-2-oxobutanoate
Step 2 of 4: 3-isopropylmalate dehydratase (EC 4.2.1.33). Genes: BDY17DRAFT_292569 (A0A6A6PY38)
  (2R,3S)-3-isopropylmalate = (2S)-2-isopropylmalate [RHEA:32287]
Step 3 of 4: 3-isopropylmalate dehydrogenase (EC 1.1.1.85). Genes: BDY17DRAFT_336917 (A0A6A6PLA2), BDY17DRAFT_255642 (A0A6A6PMF8)
  (2R,3S)-3-isopropylmalate + NAD(+) = 4-methyl-2-oxopentanoate + CO2 + NADH [RHEA:32271]

Pathway: L-leucine biosynthesis (amino-acid biosynthesis) in Neohortaea acidophila.
